MapMan bin: RNA biosynthesis > transcriptional regulation > transcription factor (OFP)
Species: Glycine max
Database: MapMan bin assignment (PLAZA 5.0)
Identifier: 15.5.35
Parent bin: RNA biosynthesis > transcriptional regulation

Genes assigned to this bin (42):
- LOC100818531 (transcription repressor OFP6)
- LOC102668773 (transcription repressor OFP13)
- LOC102666239 (transcription repressor OFP5)
- LOC102663296 (transcription repressor OFP16)
- LOC100794572 (transcription repressor OFP2)
- Glyma.01G200600
- Glyma.08G206800
- LOC106798868 (transcription repressor OFP5)
- LOC102666713 (transcription repressor OFP7)
- LOC100527123 (ovate transcriptional repressor domain-containing protein)
- LOC100817790 (transcription repressor OFP1)
- LOC100816044 (transcription repressor OFP15)
- LOC102663086 (transcription repressor OFP16)
- LOC102662518 (transcription repressor OFP7)
- LOC102659610 (transcription repressor OFP16)
- LOC100785362 (transcription repressor OFP3)
- LOC100527503 (transcription repressor ovate-like protein)
- LOC112999988 (probable transcription repressor OFP9)
- LOC102667886 (transcription repressor OFP12)
- LOC100786450 (transcription repressor OFP6)
- LOC102670259 (transcription repressor OFP10)
- LOC100777653 (transcription repressor OFP14)
- LOC100784032 (transcription repressor OFP4)
- Glyma.12G187500
- LOC100803805 (transcription repressor OFP1)
- LOC102670537 (transcription repressor OFP5)
- LOC102666896 (transcription repressor OFP12)
- LOC100798120 (transcription repressor OFP4)
- LOC102667780 (transcription repressor OFP6)
- LOC100794362 (transcription repressor OFP5)
- LOC100780926 (transcription repressor OFP1)
- LOC100797854 (transcription repressor OFP1)
- LOC100806620 (transcription repressor OFP13)
- LOC100804319 (transcription repressor OFP6)
- LOC106797222 (transcription repressor OFP6)
- Glyma.19G197700
- LOC100776613 (transcription repressor OFP8-like)
- LOC100819861 (transcription repressor OFP8)
- LOC102660213 (transcription repressor OFP16)
- LOC102663136 (probable transcription repressor OFP9)
- LOC102660065 (transcription repressor OFP6)
- LOC100803791 (transcription repressor OFP13)
